Phospholipid metabolism in Thermodesulfatator autotrophicus

Class: Lipid metabolism. Proteins placed by automatic annotation (unreviewed entries).

Member: acyl phosphate:glycerol-3-phosphate acyltransferase (EC 2.3.1.275). Genes: plsY (TH606_05085, A0A177E796)
  an acyl phosphate + sn-glycerol 3-phosphate = a 1-acyl-sn-glycero-3-phosphate + phosphate [RHEA:34075]
Member: phosphate acyltransferase (EC 2.3.1.274). Genes: plsX (TH606_05015, A0A177E9D9)
  a fatty acyl-[ACP] + phosphate = an acyl phosphate + holo-[ACP] [RHEA:42292]
